RNA degradation - Bernardetia litoralis
KEGG pathway fli03018
Organism: Bernardetia litoralis (Prokaryotes > Bacteria > Bacteroidota > Bernardetia)
Projected from a reference pathway through KEGG orthologs, so not all of it need apply to this organism.
Class: Genetic Information Processing > Folding, sorting and degradation

[Genes]
  Fleli_2919: enolase [K01689; EC 4.2.1.11]
  Fleli_2619: polyribonucleotide nucleotidyltransferase [K00962; EC 2.7.7.8]
  Fleli_0945: DNA/RNA helicase, superfamily II [K11927; EC 5.6.2.7]
  Fleli_3589: DNA/RNA helicase, superfamily II [K11927; EC 5.6.2.7]
  Fleli_1846: RNAse R [K12573; EC 3.1.13.1]
  Fleli_1002: DNA/RNA helicase, superfamily II [K05592; EC 5.6.2.7]
  Fleli_0580: ATP-dependent DNA helicase RecQ [K03654; EC 5.6.2.4]
  Fleli_0736: ATP-dependent DNA helicase, RecQ family [K03654; EC 5.6.2.4]
  Fleli_3941: ATP-dependent DNA helicase RecQ [K03654; EC 5.6.2.4]
  Fleli_2895: transcription termination factor Rho [K03628]
  Fleli_1404: hypothetical protein [K18682; EC 3.1.-.-]
  Fleli_2401: 6-phosphofructokinase [K00850; EC 2.7.1.11]
  Fleli_2116: chaperone protein DnaK [K04043]
  Fleli_0852: chaperonin GroL [K04077; EC 5.6.1.7]
  Fleli_1712: polyphosphate kinase 1 [K00937; EC 2.7.4.1]
  Fleli_0735: polyphosphate kinase 2, PA0141 family [K22468; EC 2.7.4.34]
  Fleli_3750: putative domain HDIG-containing protein [K00974; EC 2.7.7.72, 3.1.3.-, 3.1.4.-]
